Ligand: CDH9
Organism: Bos taurus

Receptors in cell-cell communication lists:
- CDH6 (Cadherin-6): listed by ConnectomeDB2025; inferred from the human pair; PMID 29742438